FMN biosynthesis in Halalkalicoccus paucihalophilus

Class: Cofactor biosynthesis. Proteins placed by automatic annotation (unreviewed entries).

Sub-pathway: FMN from riboflavin (CTP route)
Step 1 of 1: CTP-dependent riboflavin kinase (EC 2.7.1.161). Genes: ribK (HAPAU_27670, A0A151AC53)
  riboflavin + CTP = CDP + FMN + H(+) [RHEA:25021]
